Pathway: Pyruvate metabolism - Frigidibacter mobilis
KEGG pathway daa00620
Organism: Frigidibacter mobilis (Prokaryotes > Bacteria > Alphaproteobacteria > Frigidibacter)
Genes are placed on KEGG's reference pathway by orthology. The organism may not use every step.
Class: Metabolism > Carbohydrate metabolism

Pyruvate oxidation, pyruvate => acetyl-CoA (module M00307, complete in this genome)
(1) Pyruvate + Thiamin diphosphate => 2-(alpha-Hydroxyethyl)thiamine diphosphate. Pyruvate + Thiamin diphosphate <=> 2-(alpha-Hydroxyethyl)thiamine diphosphate + CO2 (R00014, EC 1.2.4.1). Catalysed by pyruvate dehydrogenase E1 component subunit alpha: AKL17_2656; pyruvate dehydrogenase E1 component subunit beta: AKL17_2657.
(2) 2-(alpha-Hydroxyethyl)thiamine diphosphate + Enzyme N6-(lipoyl)lysine <=> [Dihydrolipoyllysine-residue acetyltransferase] S-acetyldihydrolipoyllysine + Thiamin diphosphate (R03270, EC 1.2.4.1). Catalysed by pyruvate dehydrogenase E1 component subunit alpha: AKL17_2656; pyruvate dehydrogenase E1 component subunit beta: AKL17_2657.
(3) [Dihydrolipoyllysine-residue acetyltransferase] S-acetyldihydrolipoyllysine <=> Acetyl-CoA + Enzyme N6-(dihydrolipoyl)lysine. Acetyl-CoA + Enzyme N6-(dihydrolipoyl)lysine <=> CoA + [Dihydrolipoyllysine-residue acetyltransferase] S-acetyldihydrolipoyllysine (R02569, EC 2.3.1.12). Catalysed by pyruvate dehydrogenase E2 component (dihydrolipoyllysine-residue acetyltransferase): AKL17_2659.
- Alternative to steps 1-3: Pyruvate => Acetyl-CoA. Pyruvate + CoA + NAD+ <=> Acetyl-CoA + CO2 + NADH + H+ (R00209, EC 1.2.1.104). Catalysed by pyruvate dehydrogenase E1 component subunit alpha: AKL17_2656; pyruvate dehydrogenase E1 component subunit beta: AKL17_2657; dihydrolipoyl dehydrogenase: AKL17_3626, AKL17_2795; pyruvate dehydrogenase E2 component (dihydrolipoyllysine-residue acetyltransferase): AKL17_2659.
(4) Enzyme N6-(dihydrolipoyl)lysine <=> Enzyme N6-(lipoyl)lysine. Enzyme N6-(dihydrolipoyl)lysine + NAD+ <=> Enzyme N6-(lipoyl)lysine + NADH + H+ (R07618, EC 1.8.1.4). Catalysed by dihydrolipoyl dehydrogenase: AKL17_3626, AKL17_2795.

CAM (Crassulacean acid metabolism), light (module M00169, complete in this genome)
(1) (S)-Malate <=> Pyruvate + CO2. (S)-Malate + NADP+ <=> Pyruvate + CO2 + NADPH + H+ (R00216, EC 1.1.1.40). Catalysed by malate dehydrogenase (oxaloacetate-decarboxylating)(NADP+): AKL17_3443, AKL17_4551.
(2) Pyruvate <=> Phosphoenolpyruvate. ATP + Pyruvate + Orthophosphate <=> AMP + Phosphoenolpyruvate + Diphosphate (R00206, EC 2.7.9.1). Catalysed by pyruvate, orthophosphate dikinase: AKL17_2705.

Further reactions
- Acetyl phosphate <=> Acetate. ATP + Acetate <=> ADP + Acetyl phosphate (R00315, EC 2.7.2.1). Catalysed by acetate kinase: AKL17_1101.
- Oxaloacetate <=> (S)-Malate. (S)-Malate + NAD+ <=> Oxaloacetate + NADH + H+ (R00342, EC 1.1.1.37). Catalysed by malate dehydrogenase: AKL17_3634.
- Phosphoenolpyruvate => Pyruvate. ATP + Pyruvate <=> ADP + Phosphoenolpyruvate (R00200, EC 2.7.1.40). Catalysed by pyruvate kinase: AKL17_3494, AKL17_3591.
- Acetate <=> Acetyl adenylate. ATP + Acetate <=> Diphosphate + Acetyl adenylate (R00316, EC 6.2.1.1). Catalysed by acetyl-CoA synthetase: AKL17_0305, AKL17_4474.
- Acetyl adenylate <=> Acetyl-CoA. Acetyl adenylate + CoA <=> AMP + Acetyl-CoA (R00236, EC 6.2.1.1). Catalysed by acetyl-CoA synthetase: AKL17_0305, AKL17_4474.
- Acetyl-CoA => Acetoacetyl-CoA. 2 Acetyl-CoA <=> CoA + Acetoacetyl-CoA (R00238, EC 2.3.1.9). Catalysed by acetyl-CoA C-acetyltransferase: AKL17_3427, AKL17_3p0178, AKL17_3096, AKL17_4662, AKL17_0126, AKL17_0161.
- Acetyl-CoA => (R)-2-Hydroxybutane-1,2,4-tricarboxylate. Acetyl-CoA + H2O + 2-Oxoglutarate <=> (R)-2-Hydroxybutane-1,2,4-tricarboxylate + CoA (R00271, EC 2.3.3.14). Catalysed by homocitrate synthase NifV: AKL17_1562.
- Acetyl-CoA => (S)-Malate. (S)-Malate + CoA <=> Acetyl-CoA + H2O + Glyoxylate (R00472, EC 2.3.3.9). Catalysed by malate synthase: AKL17_1983.
- Pyruvate => Oxaloacetate. ATP + Pyruvate + HCO3- <=> ADP + Orthophosphate + Oxaloacetate (R00344, EC 6.4.1.1). Catalysed by pyruvate carboxylase: AKL17_2841.
- Acetyl-CoA => Malonyl-CoA. ATP + Acetyl-CoA + HCO3- <=> ADP + Orthophosphate + Malonyl-CoA (R00742, EC 6.4.1.2). Catalysed by acetyl-CoA carboxylase, biotin carboxylase subunit: AKL17_1999; acetyl-CoA carboxylase carboxyl transferase subunit alpha: AKL17_0181; acetyl-CoA carboxylase carboxyl transferase subunit beta: AKL17_4706; acetyl-CoA carboxylase biotin carboxyl carrier protein: AKL17_1998; acetyl-CoA/propionyl-CoA/long-chain acyl-CoA carboxylase, biotin carboxylase, biotin carboxyl carrier protein: AKL17_4463.
- Acetyl-CoA => alpha-Isopropylmalate. alpha-Isopropylmalate + CoA <=> Acetyl-CoA + 3-Methyl-2-oxobutanoic acid + H2O (R01213, EC 2.3.3.13). Catalysed by 2-isopropylmalate synthase: AKL17_1921, AKL17_0713.
- (R)-Lactate => Pyruvate. (R)-Lactate + 2 Ferricytochrome c <=> Pyruvate + 2 Ferrocytochrome c + 2 H+ (R00197, EC 1.1.2.4). Catalysed by D-lactate dehydrogenase (cytochrome): AKL17_1211.
- Oxaloacetate <=> Phosphoenolpyruvate. ATP + Oxaloacetate <=> ADP + Phosphoenolpyruvate + CO2 (R00341, EC 4.1.1.49). Catalysed by phosphoenolpyruvate carboxykinase (ATP): AKL17_0389.
- Phosphoenolpyruvate => Pyruvate. Nucleoside triphosphate + Pyruvate <=> NDP + Phosphoenolpyruvate (R02320, EC 2.7.1.40). Catalysed by pyruvate kinase: AKL17_3494, AKL17_3591.
- (S)-Malate <=> Fumarate. (S)-Malate <=> Fumarate + H2O (R01082, EC 4.2.1.2). Catalysed by fumarate hydratase, class II: AKL17_1862.
- (S)-Lactate => Pyruvate. (S)-Lactate + 2 Ferricytochrome c <=> Pyruvate + 2 Ferrocytochrome c + 2 H+ (R00196, EC 1.1.2.3). Catalysed by L-lactate dehydrogenase (cytochrome): AKL17_0892.
- (S)-Lactate <=> Pyruvate. (S)-Lactate + NAD+ <=> Pyruvate + NADH + H+ (R00703, EC 1.1.1.27). Catalysed by L-lactate dehydrogenase: AKL17_1196.
- Acetaldehyde <=> Acetyl-CoA. Acetaldehyde + CoA + NAD+ <=> Acetyl-CoA + NADH + H+ (R00228, EC 1.2.1.10). Catalysed by acetaldehyde/propanal dehydrogenase: AKL17_3p0138.
- Acetaldehyde <=> Acetate. Acetaldehyde + NAD+ + H2O <=> Acetate + NADH + H+ (R00710, EC 1.2.1.3). Catalysed by aldehyde dehydrogenase (NAD+): AKL17_3216, AKL17_4669, AKL17_1124, AKL17_0827, AKL17_3300, AKL17_3304, AKL17_4360.
- Acetaldehyde <=> Acetate. Acetaldehyde + NADP+ + H2O <=> Acetate + NADPH + H+ (R00711, EC 1.2.1.-). Catalysed by aldehyde dehydrogenase: AKL17_2515.
- Ethanol <=> Acetaldehyde. Ethanol + NAD+ <=> Acetaldehyde + NADH + H+ (R00754, EC 1.1.1.1). Catalysed by S-(hydroxymethyl)glutathione dehydrogenase / alcohol dehydrogenase: AKL17_4687, AKL17_0666; alcohol dehydrogenase, propanol-preferring: AKL17_2514.
- (R)-S-Lactoylglutathione => (R)-Lactate. (R)-S-Lactoylglutathione + H2O <=> Glutathione + (R)-Lactate (R01736, EC 3.1.2.6). Catalysed by hydroxyacylglutathione hydrolase: AKL17_0930.
- (R)-Lactaldehyde <=> Methylglyoxal. (R)-Lactaldehyde + NAD+ <=> Methylglyoxal + NADH + H+ (R02527, EC 1.1.1.79). Catalysed by glyoxylate/hydroxypyruvate reductase: AKL17_3202, AKL17_3707, AKL17_0997, AKL17_0706.
- (R)-S-Lactoylglutathione <=> Methylglyoxal. (R)-S-Lactoylglutathione <=> Glutathione + Methylglyoxal (R02530, EC 4.4.1.5). Catalysed by lactoylglutathione lyase: AKL17_1970, AKL17_1249, AKL17_4175.
- Ethanol => Acetaldehyde. Ethanol + Ubiquinone <=> Acetaldehyde + Ubiquinol (R09479, EC 1.1.5.5). Catalysed by alcohol dehydrogenase (quinone), cytochrome c subunit: AKL17_3963, AKL17_3163.

Modules complete in this genome
- Pyruvate oxidation, pyruvate => acetyl-CoA (M00307)
- CAM (Crassulacean acid metabolism), light (M00169)
